Steroid biosynthesis - Solanum tuberosum (potato)
KEGG pathway sot00100
Organism: Solanum tuberosum (potato) (Eukaryotes > Plants > Eudicots > Nightshade family)
Genes are placed on KEGG's reference pathway by orthology. The organism may not use every step.
Class: Metabolism > Lipid metabolism

Phytosterol biosynthesis, squalene 2,3-epoxide => campesterol/sitosterol (module M00917, complete in this genome):
1) (S)-2,3-Epoxysqualene <=> Cycloartenol (R03200, EC 5.4.99.8). Catalysed by cycloartenol synthase: 102581012, 102594718, 102602455.
2) Cycloartenol => 24-Methylidenecycloartanol. Cycloartenol + S-Adenosyl-L-methionine <=> 24-Methylidenecycloartanol + S-Adenosyl-L-homocysteine (R07481, EC 2.1.1.41). Catalysed by sterol 24-C-methyltransferase: 102581721, 102589132.
3) 24-Methylidenecycloartanol => 3beta-Hydroxy-4beta,14alpha-dimethyl-9beta,19-cyclo-5alpha-ergost-24(24(1))-en-4alpha-carboxylate. 24-Methylidenecycloartanol + 6 Ferrocytochrome b5 + 3 Oxygen + 6 H+ <=> 3beta-Hydroxy-4beta,14alpha-dimethyl-9beta,19-cyclo-5alpha-ergost-24(24(1))-en-4alpha-carboxylate + 6 Ferricytochrome b5 + 4 H2O (R12377, EC 1.14.18.10). Catalysed by plant 4,4-dimethylsterol C-4alpha-methyl-monooxygenase: 102605717, 102606141.
4) 3beta-Hydroxy-4beta,14alpha-dimethyl-9beta,19-cyclo-5alpha-ergost-24(24(1))-en-4alpha-carboxylate => Cycloeucalenone. 3beta-Hydroxy-4beta,14alpha-dimethyl-9beta,19-cyclo-5alpha-ergost-24(24(1))-en-4alpha-carboxylate + NAD+ <=> Cycloeucalenone + NADH + CO2 + H+ (R12371, EC 1.1.1.418). Catalysed by plant 3beta-hydroxysteroid-4alpha-carboxylate 3-dehydrogenase: 102587792, 102598251, 102596460.
5) Cycloeucalenone => Cycloeucalenol. Reaction R12399. No gene is listed for this step.
6) Cycloeucalenol <=> Obtusifoliol (R03775, EC 5.5.1.9). Catalysed by cycloeucalenol cycloisomerase: 102603067.
7) Obtusifoliol => 4alpha-Methyl-5alpha-ergosta-8,14,24(28)-trien-3beta-ol. Obtusifoliol + 3 [Reduced NADPH---hemoprotein reductase] + 3 Oxygen <=> 4alpha-Methyl-5alpha-ergosta-8,14,24(28)-trien-3beta-ol + Formate + 3 [Oxidized NADPH---hemoprotein reductase] + 4 H2O (R05731, EC 1.14.14.154). Catalysed by sterol 14alpha-demethylase: 102601151.
8) 4alpha-Methyl-5alpha-ergosta-8,14,24(28)-trien-3beta-ol => 4alpha-Methylfecosterol. 4alpha-Methyl-5alpha-ergosta-8,14,24(28)-trien-3beta-ol + NADPH + H+ <=> 4alpha-Methylfecosterol + NADP+ (R07483, EC 1.3.1.70). Catalysed by Delta14-sterol reductase: 102595277.
9) 4alpha-Methylfecosterol <=> 24-Methylenelophenol (R07484, EC 5.3.3.5). Catalysed by cholestenol Delta-isomerase: SI1 (102577874).
10) 24-Methylenelophenol => 24-Ethylidenelophenol. S-Adenosyl-L-methionine + 24-Methylenelophenol <=> S-Adenosyl-L-homocysteine + 24-Ethylidenelophenol (R05776, EC 2.1.1.143). Catalysed by 24-methylenesterol C-methyltransferase: 102596628, 102589166, 102583931.
11) 24-Ethylidenelophenol => 4alpha-Carboxy-stigmasta-7,24(24(1))-dien-3beta-ol. 24-Ethylidenelophenol + 6 Ferrocytochrome b5 + 3 Oxygen + 6 H+ <=> 4alpha-Carboxy-stigmasta-7,24(24(1))-dien-3beta-ol + 6 Ferricytochrome b5 + 4 H2O (R12379, EC 1.14.18.11). Catalysed by plant 4alpha-monomethylsterol monooxygenase: 102602168, 102589817.
12) 4alpha-Carboxy-stigmasta-7,24(24(1))-dien-3beta-ol => Avenastenone. 4alpha-Carboxy-stigmasta-7,24(24(1))-dien-3beta-ol + NAD+ <=> Avenastenone + NADH + CO2 + H+ (R12376, EC 1.1.1.418). Catalysed by plant 3beta-hydroxysteroid-4alpha-carboxylate 3-dehydrogenase: 102587792, 102598251, 102596460.
13) Avenastenone => Delta7-Avenasterol. Reaction R12401. No gene is listed for this step.
14) Delta7-Avenasterol => 5-Dehydroavenasterol. Delta7-Avenasterol + 2 Ferrocytochrome b5 + Oxygen + 2 H+ <=> 5-Dehydroavenasterol + 2 Ferricytochrome b5 + 2 H2O (R07486, EC 1.14.19.20). Catalysed by Delta7-sterol 5-desaturase: 102602151, 102587419, 102594482.
15) 5-Dehydroavenasterol <=> Isofucosterol (R07487, EC 1.3.1.21). Catalysed by 7-dehydrocholesterol reductase: 102589505, StDWF5 (102604909).
16) Isofucosterol => beta-Sitosterol. Isofucosterol + NADPH + H+ <=> beta-Sitosterol + NADP+ (R07488, EC 1.3.1.-). Catalysed by Delta24-sterol reductase: StSSR2 (102584296), StSSR1 (102604696).
17) From the product of step 9: 24-Methylenelophenol => 3beta-Hydroxyergosta-7,24(24(1))-dien-4alpha-carboxylate. 24-Methylenelophenol + 6 Ferrocytochrome b5 + 3 Oxygen + 6 H+ <=> 3beta-Hydroxyergosta-7,24(24(1))-dien-4alpha-carboxylate + 6 Ferricytochrome b5 + 4 H2O (R12378, EC 1.14.18.11). Catalysed by plant 4alpha-monomethylsterol monooxygenase: 102602168, 102589817.
18) 3beta-Hydroxyergosta-7,24(24(1))-dien-4alpha-carboxylate => Episterone. 3beta-Hydroxyergosta-7,24(24(1))-dien-4alpha-carboxylate + NAD+ <=> Episterone + NADH + CO2 + H+ (R12375, EC 1.1.1.418). Catalysed by plant 3beta-hydroxysteroid-4alpha-carboxylate 3-dehydrogenase: 102587792, 102598251, 102596460.
19) Episterone => Episterol. Reaction R12400. No gene is listed for this step.
20) Episterol => 5-Dehydroepisterol. Episterol + 2 Ferrocytochrome b5 + Oxygen + 2 H+ <=> 5-Dehydroepisterol + 2 Ferricytochrome b5 + 2 H2O (R07491, EC 1.14.19.20). Catalysed by Delta7-sterol 5-desaturase: 102602151, 102587419, 102594482.
21) 5-Dehydroepisterol <=> 24-Methylenecholesterol (R07492, EC 1.3.1.21). Catalysed by 7-dehydrocholesterol reductase: 102589505, StDWF5.
22) 24-Methylenecholesterol => Campesterol. 24-Methylenecholesterol + NADPH + H+ <=> Campesterol + NADP+ (R07493, EC 1.3.1.-). Catalysed by Delta24-sterol reductase: StSSR2, StSSR1.

Cholesterol biosynthesis, FPP => cholesterol (module M00101, partly present):
1) trans,trans-Farnesyl diphosphate => Presqualene diphosphate. 2 trans,trans-Farnesyl diphosphate <=> Diphosphate + Presqualene diphosphate (R00702, EC 2.5.1.21). Catalysed by farnesyl-diphosphate farnesyltransferase: PSS1 (102581159), 102582345, 102582647, 102580869.
2) Presqualene diphosphate => Squalene. Presqualene diphosphate + NADPH + H+ <=> Diphosphate + Squalene + NADP+ (R02872, EC 2.5.1.21). Catalysed by farnesyl-diphosphate farnesyltransferase: PSS1, 102582345, 102582647, 102580869.
3) Squalene => (S)-2,3-Epoxysqualene. Squalene + Oxygen + [Reduced NADPH---hemoprotein reductase] <=> (S)-2,3-Epoxysqualene + [Oxidized NADPH---hemoprotein reductase] + H2O (R02874, EC 1.14.14.17). Catalysed by squalene monooxygenase: 102585235, 102579136.
4) (S)-2,3-Epoxysqualene => Lanosterol. Reaction R03199. No gene is listed for this step.
5) Lanosterol => 4,4-Dimethyl-5alpha-cholesta-8,14,24-trien-3beta-ol. Lanosterol + 3 [Reduced NADPH---hemoprotein reductase] + 3 Oxygen <=> 4,4-Dimethyl-5alpha-cholesta-8,14,24-trien-3beta-ol + Formate + 3 [Oxidized NADPH---hemoprotein reductase] + 4 H2O (R05640, EC 1.14.14.154). Catalysed by sterol 14alpha-demethylase: 102601151.
6) 4,4-Dimethyl-5alpha-cholesta-8,14,24-trien-3beta-ol => 14-Demethyllanosterol. 14-Demethyllanosterol + NADP+ <=> 4,4-Dimethyl-5alpha-cholesta-8,14,24-trien-3beta-ol + NADPH + H+ (R05639, EC 1.3.1.70). Catalysed by Delta14-sterol reductase: 102595277.
7) 14-Demethyllanosterol => 4alpha-Methylzymosterol-4-carboxylate. Reaction R07509. No gene is listed for this step.
8) 4alpha-Methylzymosterol-4-carboxylate => 3-Keto-4-methylzymosterol. Reaction R07494. No gene is listed for this step.
9) 3-Keto-4-methylzymosterol => 4alpha-Methylzymosterol. Reaction R07495. No gene is listed for this step.
10) 4alpha-Methylzymosterol => 4alpha-Carboxy-5alpha-cholesta-8,24-dien-3beta-ol. Reaction R12403. No gene is listed for this step.
11) 4alpha-Carboxy-5alpha-cholesta-8,24-dien-3beta-ol => Zymosterone. Reaction R12404. No gene is listed for this step.
12) Zymosterone => Zymosterol. Reaction R12405. No gene is listed for this step.
13) Zymosterol <=> 5alpha-Cholest-8-en-3beta-ol. Zymosterol + NADPH + H+ <=> 5alpha-Cholest-8-en-3beta-ol + NADP+ (R07498, EC 1.3.1.72). Catalysed by Delta24-sterol reductase: StSSR2, StSSR1.
14) 5alpha-Cholest-8-en-3beta-ol => Lathosterol. Lathosterol <=> 5alpha-Cholest-8-en-3beta-ol (R03353, EC 5.3.3.5). Catalysed by cholestenol Delta-isomerase: SI1.
15) Lathosterol => 7-Dehydrocholesterol. Lathosterol + 2 Ferrocytochrome b5 + Oxygen + 2 H+ <=> 7-Dehydrocholesterol + 2 Ferricytochrome b5 + 2 H2O (R07215, EC 1.14.19.20). Catalysed by Delta7-sterol 5-desaturase: 102602151, 102587419, 102594482.
16) 7-Dehydrocholesterol => Cholesterol. Cholesterol + NAD+ <=> 7-Dehydrocholesterol + NADH + H+ (R01451, EC 1.3.1.21). Catalysed by 7-dehydrocholesterol reductase: 102589505, StDWF5. Alternatively: Cholesterol + NADP+ <=> 7-Dehydrocholesterol + NADPH + H+ (R01456, EC 1.3.1.21). Catalysed by 7-dehydrocholesterol reductase: 102589505, StDWF5.

Further reactions:
Zymosterol => Fecosterol. S-Adenosyl-L-methionine + Zymosterol <=> S-Adenosyl-L-homocysteine + Fecosterol (R04427, EC 2.1.1.41). Catalysed by sterol 24-C-methyltransferase: 102581721, 102589132.
beta-Sitosterol => Stigmasterol. beta-Sitosterol + NADPH + H+ + Oxygen <=> Stigmasterol + NADP+ + 2 H2O (R07489, EC 1.14.19.41). Catalysed by sterol 22-desaturase: 102581211.
Episterol => 5,7,24(28)-Ergostatrienol. Episterol + 2 Ferrocytochrome b5 + Oxygen + 2 H+ <=> 5,7,24(28)-Ergostatrienol + 2 Ferricytochrome b5 + 2 H2O (R07505). Catalysed by Delta7-sterol 5-desaturase: 102602151, 102587419, 102594482.
24-Methylenecholesterol => 24-epi-Campesterol. 24-Methylenecholesterol + NADPH + H+ <=> 24-epi-Campesterol + NADP+ (R11096, EC 1.3.1.-). Catalysed by Delta24-sterol reductase: StSSR2, StSSR1.
24-epi-Campesterol => Brassicasterol. 24-epi-Campesterol + NADPH + H+ + Oxygen <=> Brassicasterol + NADP+ + 2 H2O (R11097, EC 1.14.19.41). Catalysed by sterol 22-desaturase: 102581211.
Lanosterol <=> 24,25-Dihydrolanosterol. Lanosterol + NADPH + H+ <=> 24,25-Dihydrolanosterol + NADP+ (R03689, EC 1.3.1.72). Catalysed by Delta24-sterol reductase: StSSR2, StSSR1.
Lanosterol => 4,4-Dimethyl-5alpha-cholesta-8,14,24-trien-3beta-ol. Lanosterol + 6 Reduced ferredoxin + 6 H+ + 3 Oxygen <=> 4,4-Dimethyl-5alpha-cholesta-8,14,24-trien-3beta-ol + Formate + 6 Oxidized ferredoxin + 4 H2O (R12323, EC 1.14.15.36). Catalysed by sterol 14alpha-demethylase: 102601151.
14-Demethyllanosterol <=> 4,4-Dimethyl-5alpha-cholesta-8-en-3beta-ol. 14-Demethyllanosterol + NADPH + H+ <=> 4,4-Dimethyl-5alpha-cholesta-8-en-3beta-ol + NADP+ (R07499, EC 1.3.1.72). Catalysed by Delta24-sterol reductase: StSSR2, StSSR1.
Zymosterol <=> 5alpha-Cholesta-7,24-dien-3beta-ol (R04804, EC 5.3.3.5). Catalysed by cholestenol Delta-isomerase: SI1.
7-Dehydrodesmosterol <=> 7-Dehydrocholesterol. 7-Dehydrodesmosterol + NADPH + H+ <=> 7-Dehydrocholesterol + NADP+ (R07507, EC 1.3.1.72). Catalysed by Delta24-sterol reductase: StSSR2, StSSR1.
Lathosterol <=> 5alpha-Cholesta-7,24-dien-3beta-ol. Lathosterol + NADP+ <=> 5alpha-Cholesta-7,24-dien-3beta-ol + NADPH + H+ (R05703, EC 1.3.1.72). Catalysed by Delta24-sterol reductase: StSSR2, StSSR1.
Cholesterol <=> Desmosterol. Cholesterol + NADP+ <=> Desmosterol + H+ + NADPH (R01457, EC 1.3.1.72). Catalysed by Delta24-sterol reductase: StSSR2, StSSR1.
Cholesterol ester => Cholesterol. Cholesterol ester + H2O <=> Cholesterol + Fatty acid (R01462, EC 3.1.1.13). Catalysed by lysosomal acid lipase/cholesteryl ester hydrolase: 102585405, 102602536, 102587854, 102585805, 102601417; TAG lipase / steryl ester hydrolase / phospholipase A2 / LPA acyltransferase: 102603740, 102582532.

Modules complete in this genome:
Phytosterol biosynthesis, squalene 2,3-epoxide => campesterol/sitosterol (M00917)
